7,8-dihydroneopterin triphosphate biosynthesis in Campylobacter armoricus

Class: Cofactor biosynthesis. Proteins placed by automatic annotation (unreviewed entries).

Sub-pathway: 7,8-dihydroneopterin triphosphate from GTP
Step 1 of 1: GTP cyclohydrolase I (EC 3.5.4.16). Genes: folE (CARM_1509, A0A7L5I8M6)
  GTP + H2O = 7,8-dihydroneopterin 3'-triphosphate + formate + H(+) [RHEA:17473]
